Thiamine metabolism - Methylocystis hydrogenophila
KEGG pathway msc00730
Organism: Methylocystis hydrogenophila (Prokaryotes > Bacteria > Alphaproteobacteria > Methylocystis)
Projected from a reference pathway through KEGG orthologs, so not all of it need apply to this organism.
Class: Metabolism > Metabolism of cofactors and vitamins

Thiamine biosynthesis, prokaryotes, AIR (+ DXP/glycine) => TMP/TPP (module M00895, partly present)
1. Sulfur-carrier protein => Adenylyl-[sulfur-carrier protein]. Reaction R07459. No gene is listed for this step.
2. Adenylyl-[sulfur-carrier protein] => Thiocarboxy-[sulfur-carrier protein]. Reaction R07461. No gene is listed for this step.
3. New starting compound: Glycine => Iminoglycine. Glycine + Oxygen <=> Iminoglycine + Hydrogen peroxide (R07463, EC 1.4.3.19). Catalysed by glycine oxidase: BN69_2277.
4. 1-Deoxy-D-xylulose 5-phosphate + Iminoglycine + Thiocarboxy-[sulfur-carrier protein] => 2-[(2R,5Z)-2-Carboxy-4-methylthiazol-5(2H)-ylidene]ethyl phosphate. 1-Deoxy-D-xylulose 5-phosphate + Iminoglycine + Thiocarboxy-[sulfur-carrier protein] <=> 2-[(2R,5Z)-2-Carboxy-4-methylthiazol-5(2H)-ylidene]ethyl phosphate + Sulfur-carrier protein + 2 H2O (R10247, EC 2.8.1.10). Catalysed by thiazole synthase: thiG (BN69_2276).
5. 2-[(2R,5Z)-2-Carboxy-4-methylthiazol-5(2H)-ylidene]ethyl phosphate => 2-(2-Carboxy-4-methylthiazol-5-yl)ethyl phosphate. Reaction R09977. No gene is listed for this step.
6. New starting compound: Aminoimidazole ribotide => 4-Amino-2-methyl-5-(phosphooxymethyl)pyrimidine. Aminoimidazole ribotide + S-Adenosyl-L-methionine <=> 4-Amino-2-methyl-5-(phosphooxymethyl)pyrimidine + 5'-Deoxyadenosine + L-Methionine + Formate + CO (R03472, EC 4.1.99.17). Catalysed by phosphomethylpyrimidine synthase: thiC (BN69_0317).
7. 4-Amino-2-methyl-5-(phosphooxymethyl)pyrimidine => 4-Amino-5-hydroxymethyl-2-methylpyrimidine diphosphate. ATP + 4-Amino-2-methyl-5-(phosphooxymethyl)pyrimidine <=> ADP + 4-Amino-5-hydroxymethyl-2-methylpyrimidine diphosphate (R04509, EC 2.7.4.7). Catalysed by hydroxymethylpyrimidine/phosphomethylpyrimidine kinase: BN69_0508.
8. 4-Amino-5-hydroxymethyl-2-methylpyrimidine diphosphate + 2-(2-Carboxy-4-methylthiazol-5-yl)ethyl phosphate => Thiamin monophosphate. 4-Amino-5-hydroxymethyl-2-methylpyrimidine diphosphate + 2-(2-Carboxy-4-methylthiazol-5-yl)ethyl phosphate <=> Thiamin monophosphate + Diphosphate + CO2 (R10712, EC 2.5.1.3). Catalysed by thiamine-phosphate pyrophosphorylase: BN69_2290.
9. Thiamin monophosphate => Thiamin diphosphate. ATP + Thiamin monophosphate <=> ADP + Thiamin diphosphate (R00617, EC 2.7.4.16). Catalysed by thiamine-monophosphate kinase: BN69_0467.

Thiamine salvage pathway, HMP/HET => TMP (module M00899, partly present)
1. 5-(2-Hydroxyethyl)-4-methylthiazole => 4-Methyl-5-(2-phosphooxyethyl)thiazole. Reaction R04448. No gene is listed for this step.
2. New starting compound: 4-Amino-5-hydroxymethyl-2-methylpyrimidine => 4-Amino-2-methyl-5-(phosphooxymethyl)pyrimidine. ATP + 4-Amino-5-hydroxymethyl-2-methylpyrimidine <=> ADP + 4-Amino-2-methyl-5-(phosphooxymethyl)pyrimidine (R03471, EC 2.7.1.49). Catalysed by hydroxymethylpyrimidine/phosphomethylpyrimidine kinase: BN69_0508.
3. 4-Amino-2-methyl-5-(phosphooxymethyl)pyrimidine => 4-Amino-5-hydroxymethyl-2-methylpyrimidine diphosphate. Reaction R04509 (BN69_0508), as in step 7 of module M00895.
4. 4-Amino-5-hydroxymethyl-2-methylpyrimidine diphosphate + 4-Methyl-5-(2-phosphooxyethyl)thiazole => Thiamin monophosphate. 4-Amino-5-hydroxymethyl-2-methylpyrimidine diphosphate + 4-Methyl-5-(2-phosphooxyethyl)thiazole <=> Diphosphate + Thiamin monophosphate (R03223, EC 2.5.1.3). Catalysed by thiamine-phosphate pyrophosphorylase: BN69_2290.

Further reactions
- Thiamin diphosphate => Thiamin triphosphate. Thiamin diphosphate + ADP <=> Thiamin triphosphate + AMP (R11319, EC 2.7.4.3). Catalysed by adenylate kinase: adk (BN69_1258).
- D-Glyceraldehyde 3-phosphate + Pyruvate => 1-Deoxy-D-xylulose 5-phosphate. Pyruvate + D-Glyceraldehyde 3-phosphate <=> 1-Deoxy-D-xylulose 5-phosphate + CO2 (R05636, EC 2.2.1.7). Catalysed by 1-deoxy-D-xylulose-5-phosphate synthase: dxs (BN69_2310).
- [Enzyme]-cysteine + L-Cysteine => [Enzyme]-S-sulfanylcysteine. [Enzyme]-cysteine + L-Cysteine <=> [Enzyme]-S-sulfanylcysteine + L-Alanine (R07460, EC 2.8.1.7). Catalysed by cysteine desulfurase: BN69_0252, nifS (BN69_2641).
